# Protein homeostasis > proteolysis > serine-type peptidase activities > S16-class protease (LON)

Organism: Chlamydomonas reinhardtii
Source: MapMan bin assignment (PLAZA 5.0)

Genes assigned to this bin (3):
- CHLRE_02g141550v5 (uncharacterized protein)
- CHLRE_06g281350v5 (uncharacterized protein)
- CHLRE_17g716850v5 (uncharacterized protein)

Identifier: 19.4.2.4
Parent bin: Protein homeostasis > proteolysis > serine-type peptidase activities
